Organism: Pseudomonas kribbensis. Proteins placed by automatic annotation (unreviewed entries).

Sub-pathway: prephenate from chorismate
Step 1 of 1: chorismate mutase (EC 5.4.99.5). Genes: DLD99_17690 (A0A345RSG1)
  chorismate = prephenate [RHEA:13897]
Step 1 of 1: chorismate mutase (EC 5.4.99.5); prephenate dehydratase (EC 4.2.1.51). Genes: DLD99_20430 (A0A345RTX8)
  chorismate = prephenate [RHEA:13897]
  prephenate + H(+) = 3-phenylpyruvate + CO2 + H2O [RHEA:21648]

Pathway: prephenate biosynthesis (metabolic intermediate biosynthesis) in Pseudomonas kribbensis.
